One subsystem of Gut microbiome atlas model msp_0440, a genome-scale metabolic model of unclassified Roseburia (metagenomic species pangenome msp_0440): 7 reactions.
The model file names no subsystems; reactions are grouped by the subsystem or pathway that their identifiers have in BiGG, VMH, KEGG or MetaCyc, so a group may be only a fragment of its pathway.

1. Carbonic acid hydro-lyase, EC 4.2.1.1
   H+ + H2CO3 <=> H2O + CO2  (cytosol)

2. Ammonia:(acceptor) oxidoreductase, EC 1.7.1.10, 1.7.99.1
   NADH + 2 H+ + Hydroxylamine => H2O + NAD + NH3  (cytosol)

3. Nitrile aminohydrolase, EC 3.5.5.1, 3.5.5.2, 3.5.5.5, 3.5.5.7
   2 H2O + R-CN <=> NH3 + Carboxylic acid  (cytosol)

4. ATP:carbamate phosphotransferase, EC 2.7.2.2
   ADP + Carbamoylphosphate => ATP + H+ + Carbamate  (cytosol)

5. reduced ferredoxin:dinitrogen oxidoreductase (ATP-hydrolysing), EC 1.18.6.1
   16 H2O + 16 ATP + N2 + 8 Reducedferredoxin <=> 16 ADP + 16 Phosphate + 2 NH3 + 6 H+ + 8 Oxidizedferredoxin + H2  (cytosol)

6. ethylnitronate:oxygen 2-oxidoreductase (nitrite-forming), EC 1.13.12.16
   O2 + FMNH2 + Ethylnitronate => H2O + FMN + Acetaldehyde + Nitrite  (cytosol)

7. Ammonia:ferredoxin oxidoreductase, EC 1.7.7.1
   8 H+ + Nitrite + 6 Reducedferredoxin => 2 H2O + NH3 + 6 Oxidizedferredoxin  (cytosol)

Subsystem: Nitrogen metabolism